Organism: Oryza sativa Kitaake
Source: MapMan bin assignment (PLAZA 5.0)

Genes assigned to this bin (2):
- OsKitaake11g148800
- OsKitaake01g456600

MapMan bin: External stimuli response > temperature > cold response > ICE-CBF cold acclimation transcriptional cascade > transcription factor (ICE1/2)
Identifier: 26.4.3.4.1
Parent bin: External stimuli response > temperature > cold response > ICE-CBF cold acclimation transcriptional cascade
